Organism: Anthoceros agrestis
Source: MapMan bin assignment (PLAZA 5.0)

Sucrose (26):
AagrBONN_evm.TU.Sc2ySwM_117.1281, AagrBONN_evm.TU.Sc2ySwM_117.3149, AagrBONN_evm.TU.Sc2ySwM_117.3521, AagrBONN_evm.TU.Sc2ySwM_117.3699, AagrBONN_evm.TU.Sc2ySwM_117.3934, AagrBONN_evm.TU.Sc2ySwM_117.822, AagrBONN_evm.TU.Sc2ySwM_228.2965, AagrBONN_evm.TU.Sc2ySwM_228.405, AagrBONN_evm.TU.Sc2ySwM_228.431, AagrBONN_evm.TU.Sc2ySwM_340.333, AagrBONN_evm.TU.Sc2ySwM_340.344, AagrBONN_evm.TU.Sc2ySwM_340.922, AagrBONN_evm.TU.Sc2ySwM_344.1833, AagrBONN_evm.TU.Sc2ySwM_344.2214, AagrBONN_evm.TU.Sc2ySwM_344.3288, AagrBONN_evm.TU.Sc2ySwM_344.3767, AagrBONN_evm.TU.Sc2ySwM_344.4605, AagrBONN_evm.TU.Sc2ySwM_344.4808, AagrBONN_evm.TU.Sc2ySwM_344.961, AagrBONN_evm.TU.Sc2ySwM_362.957, AagrBONN_evm.TU.Sc2ySwM_368.1396, AagrBONN_evm.TU.Sc2ySwM_368.1410, AagrBONN_evm.TU.Sc2ySwM_368.2071, AagrBONN_evm.TU.Sc2ySwM_368.3381, AagrBONN_evm.TU.Sc2ySwM_368.3399,
AagrBONN_evm.TU.Sc2ySwM_368.995

Gluconeogenesis (5):
AagrBONN_evm.TU.Sc2ySwM_228.3276, AagrBONN_evm.TU.Sc2ySwM_344.2774, AagrBONN_evm.TU.Sc2ySwM_344.4605, AagrBONN_evm.TU.Sc2ySwM_362.886, AagrBONN_evm.TU.Sc2ySwM_368.2632

Fermentation (2):
AagrBONN_evm.TU.Sc2ySwM_228.3145, AagrBONN_evm.TU.Sc2ySwM_228.3813

Plastidial glycolysis (10):
AagrBONN_evm.TU.Sc2ySwM_228.132, AagrBONN_evm.TU.Sc2ySwM_228.471, AagrBONN_evm.TU.Sc2ySwM_340.17, AagrBONN_evm.TU.Sc2ySwM_344.2390, AagrBONN_evm.TU.Sc2ySwM_344.414, AagrBONN_evm.TU.Sc2ySwM_344.4845, AagrBONN_evm.TU.Sc2ySwM_344.5398, AagrBONN_evm.TU.Sc2ySwM_344.768, AagrBONN_evm.TU.Sc2ySwM_362.2425, AagrBONN_evm.TU.Sc2ySwM_368.2539

Nucleotide sugar biosynthesis (33):
AagrBONN_evm.TU.Sc2ySwM_228.909 AagrBONN_evm.TU.Sc2ySwM_344.300 AagrBONN_evm.TU.Sc2ySwM_117.1219 AagrBONN_evm.TU.Sc2ySwM_340.50 AagrBONN_evm.TU.Sc2ySwM_228.1843 AagrBONN_evm.TU.Sc2ySwM_344.4800 AagrBONN_evm.TU.Sc2ySwM_362.2223 AagrBONN_evm.TU.Sc2ySwM_344.1788 AagrBONN_evm.TU.Sc2ySwM_117.1508 AagrBONN_evm.TU.Sc2ySwM_117.407 AagrBONN_evm.TU.Sc2ySwM_362.1900 AagrBONN_evm.TU.Sc2ySwM_362.2154 AagrBONN_evm.TU.Sc2ySwM_228.3223 AagrBONN_evm.TU.Sc2ySwM_117.3792 AagrBONN_evm.TU.Sc2ySwM_117.1676 AagrBONN_evm.TU.Sc2ySwM_362.507 AagrBONN_evm.TU.Sc2ySwM_228.475 AagrBONN_evm.TU.Sc2ySwM_362.1916 AagrBONN_evm.TU.Sc2ySwM_228.5245 AagrBONN_evm.TU.Sc2ySwM_117.636 AagrBONN_evm.TU.Sc2ySwM_228.1844 AagrBONN_evm.TU.Sc2ySwM_368.408 AagrBONN_evm.TU.Sc2ySwM_228.1772 AagrBONN_evm.TU.Sc2ySwM_117.2193 AagrBONN_evm.TU.Sc2ySwM_117.2285
AagrBONN_evm.TU.Sc2ySwM_228.4780 AagrBONN_evm.TU.Sc2ySwM_117.1509 AagrBONN_evm.TU.Sc2ySwM_362.1894 AagrBONN_evm.TU.Sc2ySwM_228.449 AagrBONN_evm.TU.Sc2ySwM_368.2372 AagrBONN_evm.TU.Sc2ySwM_228.3310 AagrBONN_evm.TU.Sc2ySwM_344.341 AagrBONN_evm.TU.Sc2ySwM_368.1211

Starch (44):
AagrBONN_evm.TU.Sc2ySwM_344.1228, AagrBONN_evm.TU.Sc2ySwM_368.226, AagrBONN_evm.TU.Sc2ySwM_368.3367, AagrBONN_evm.TU.Sc2ySwM_340.2093, AagrBONN_evm.TU.Sc2ySwM_344.408, AagrBONN_evm.TU.Sc2ySwM_344.3722, AagrBONN_evm.TU.Sc2ySwM_340.756, AagrBONN_evm.TU.Sc2ySwM_362.2612, AagrBONN_evm.TU.Sc2ySwM_117.70, AagrBONN_evm.TU.Sc2ySwM_228.5616, AagrBONN_evm.TU.Sc2ySwM_340.223, AagrBONN_evm.TU.Sc2ySwM_228.142, AagrBONN_evm.TU.Sc2ySwM_344.2278, AagrBONN_evm.TU.Sc2ySwM_362.898, AagrBONN_evm.TU.Sc2ySwM_340.2092, AagrBONN_evm.TU.Sc2ySwM_362.2026, AagrBONN_evm.TU.Sc2ySwM_228.4076, AagrBONN_evm.TU.Sc2ySwM_228.477, AagrBONN_evm.TU.Sc2ySwM_117.482, AagrBONN_evm.TU.Sc2ySwM_368.1797, AagrBONN_evm.TU.Sc2ySwM_117.2704, AagrBONN_evm.TU.Sc2ySwM_368.1756, AagrBONN_evm.TU.Sc2ySwM_362.4, AagrBONN_evm.TU.Sc2ySwM_117.1791, AagrBONN_evm.TU.Sc2ySwM_117.148,
AagrBONN_evm.TU.Sc2ySwM_117.2070, AagrBONN_evm.TU.Sc2ySwM_117.3187, AagrBONN_evm.TU.Sc2ySwM_228.1041, AagrBONN_evm.TU.Sc2ySwM_344.2070, AagrBONN_evm.TU.Sc2ySwM_344.4529, AagrBONN_evm.TU.Sc2ySwM_228.1638, AagrBONN_evm.TU.Sc2ySwM_369.556, AagrBONN_evm.TU.Sc2ySwM_368.1987, AagrBONN_evm.TU.Sc2ySwM_362.5, AagrBONN_evm.TU.Sc2ySwM_362.1200, AagrBONN_evm.TU.Sc2ySwM_362.2644, AagrBONN_evm.TU.Sc2ySwM_228.3944, AagrBONN_evm.TU.Sc2ySwM_340.122, AagrBONN_evm.TU.Sc2ySwM_362.1621, AagrBONN_evm.TU.Sc2ySwM_368.2297, AagrBONN_evm.TU.Sc2ySwM_228.4732, AagrBONN_evm.TU.Sc2ySwM_362.1780, AagrBONN_evm.TU.Sc2ySwM_228.3021, AagrBONN_evm.TU.Sc2ySwM_340.355

Trehalose (3):
AagrBONN_evm.TU.Sc2ySwM_117.1962, AagrBONN_evm.TU.Sc2ySwM_117.3367, AagrBONN_evm.TU.Sc2ySwM_117.2167

Sorbitol (3):
AagrBONN_evm.TU.Sc2ySwM_228.3666, AagrBONN_evm.TU.Sc2ySwM_228.386, AagrBONN_evm.TU.Sc2ySwM_362.2058

Mannose (4):
AagrBONN_evm.TU.Sc2ySwM_228.5697, AagrBONN_evm.TU.Sc2ySwM_117.2596, AagrBONN_evm.TU.Sc2ySwM_340.254, AagrBONN_evm.TU.Sc2ySwM_228.3666

Galactose (1):
AagrBONN_evm.TU.Sc2ySwM_117.3800

Ribose (1):
AagrBONN_evm.TU.Sc2ySwM_344.5210

Oxidative pentose phosphate pathway (14):
AagrBONN_evm.TU.Sc2ySwM_117.145, AagrBONN_evm.TU.Sc2ySwM_362.2695, AagrBONN_evm.TU.Sc2ySwM_117.269, AagrBONN_evm.TU.Sc2ySwM_228.4077, AagrBONN_evm.TU.Sc2ySwM_228.5141, AagrBONN_evm.TU.Sc2ySwM_117.1631, AagrBONN_evm.TU.Sc2ySwM_228.2334, AagrBONN_evm.TU.Sc2ySwM_344.5494, AagrBONN_evm.TU.Sc2ySwM_368.2225, AagrBONN_evm.TU.Sc2ySwM_362.2864, AagrBONN_evm.TU.Sc2ySwM_344.193, AagrBONN_evm.TU.Sc2ySwM_362.2278, AagrBONN_evm.TU.Sc2ySwM_117.1387, AagrBONN_evm.TU.Sc2ySwM_117.3393

MapMan bin: Carbohydrate metabolism
Identifier: 3
Child terms with annotated genes: Carbohydrate metabolism > sucrose metabolism (26); Carbohydrate metabolism > gluconeogenesis (5); Carbohydrate metabolism > fermentation (2); Carbohydrate metabolism > plastidial glycolysis (10); Carbohydrate metabolism > nucleotide sugar biosynthesis (33); Carbohydrate metabolism > starch metabolism (44); Carbohydrate metabolism > trehalose metabolism (3); Carbohydrate metabolism > sorbitol metabolism (3); Carbohydrate metabolism > mannose metabolism (4); Carbohydrate metabolism > galactose metabolism (1); Carbohydrate metabolism > ribose metabolism (1); Carbohydrate metabolism > oxidative pentose phosphate pathway (14)
